Pathway: Streptomycin biosynthesis - Cellvibrio sp. PSBB006
KEGG pathway cell00521
Organism: Cellvibrio sp. PSBB006 (Prokaryotes > Bacteria > other Gammaproteobacteria > Cellvibrio)
The steps and any description are KEGG's general ones. This genome's genes are matched to them by orthology.
Class: Metabolism > Biosynthesis of other secondary metabolites

## dTDP-L-Rha biosynthesis, Glc-1P => dTDP-L-Rha (module M00793, complete in this genome)
1. D-Glucose 1-phosphate => dTDP-glucose. dTTP + D-Glucose 1-phosphate <=> Diphosphate + dTDP-glucose (R02328, EC 2.7.7.24). Catalysed by glucose-1-phosphate thymidylyltransferase: CBR65_04870.
2. dTDP-glucose => dTDP-4-oxo-6-deoxy-D-glucose. dTDP-glucose <=> dTDP-4-oxo-6-deoxy-D-glucose + H2O (R06513, EC 4.2.1.46). Catalysed by dTDP-glucose 4,6-dehydratase: CBR65_04875.
3. dTDP-4-oxo-6-deoxy-D-glucose <=> dTDP-4-dehydro-beta-L-rhamnose (R06514, EC 5.1.3.13). Catalysed by dTDP-4-dehydrorhamnose 3,5-epimerase: CBR65_04860.
4. dTDP-4-dehydro-beta-L-rhamnose => dTDP-L-rhamnose. dTDP-L-rhamnose + NADP+ <=> dTDP-4-dehydro-beta-L-rhamnose + NADPH + H+ (R02777, EC 1.1.1.133). Catalysed by dTDP-4-dehydrorhamnose reductase: CBR65_04865, CBR65_18685.

## Further reactions
D-Glucose 1-phosphate <=> D-Glucose 6-phosphate (R08639, EC 5.4.2.2). Catalysed by phosphoglucomutase: CBR65_07185; phosphomannomutase / phosphoglucomutase: CBR65_14410.
1D-myo-Inositol 3-phosphate => myo-Inositol. 1D-myo-Inositol 3-phosphate + H2O <=> myo-Inositol + Orthophosphate (R01187, EC 3.1.3.25). Catalysed by myo-inositol-1(or 4)-monophosphatase: CBR65_05625.
D-Glucose => D-Glucose 6-phosphate. ATP + D-Glucose <=> ADP + D-Glucose 6-phosphate (R00299, EC 2.7.1.2). Catalysed by glucokinase: CBR65_06395.

## Modules complete in this genome
dTDP-L-Rha biosynthesis, Glc-1P => dTDP-L-Rha (M00793)
